C5-Branched dibasic acid metabolism in Octadecabacter antarcticus 307
Subsystem of Path2Models BMID000000142220, a genome-scale metabolic model of Octadecabacter antarcticus 307. It holds 6 reactions and 14 genes.
The model assigns no subsystems; reactions are grouped by the KEGG pathway of their KEGG reaction, so a group may be only a fragment of its pathway. Arrows are two-way because the pipeline did not curate directions.

1. R03898 (MNXR15483_i), EC 4.2.1.35
   H2O + citraconate(2-) ⇌ D-erythro-3-methylmalate(2-)  (intracellular)
   Genes: OAN307_c04460 or OAN307_c04470 or OAN307_c32130 or OAN307_c32140 or OAN307_c36070 or OAN307_c36080

2. (2R,3S)-3-methylmalate:NAD+ oxidoreductase (MNXR14719_i), EC 1.1.1.85, 1.1.1.n5
   NADH(2-) + CO(2) + 2-oxobutanoate ⇌ D-erythro-3-methylmalate(2-) + NAD(+)  (intracellular)
   Genes: OAN307_c04520

3. (R)-2-Methylmalate hydro-lyase (MNXR7636_i), EC 4.2.1.35
   H2O + citraconate(2-) ⇌ D-citramalate(2-)  (intracellular)
   Genes: OAN307_c04460 or OAN307_c04470 or OAN307_c32130 or OAN307_c32140 or OAN307_c36070 or OAN307_c36080

4. pyruvate:pyruvate acetaldehydetransferase (decarboxylating) (MNXR392_i), EC 2.2.1.6, 4.1.3.18
   H(+) + 2 pyruvate ⇌ CO(2) + 2-acetyllactate  (intracellular)
   Genes: OAN307_63p00080 or OAN307_c05470 or OAN307_c27770 or OAN307_c27780

5. R05076 (MNXR59771_i)
   H2O + mesaconyl-C1-CoA ⇌ (2R,3S)-β-methylmalyl-CoA  (intracellular)
   Genes: OAN307_c41490

6. Itaconate:CoA ligase (ADP-forming) (MNXR3139_i), EC 6.2.1.5
   CoA + itaconate(2-) + ATP ⇌ itaconyl-CoA(5-) + ADP + phosphate  (intracellular)
   Genes: OAN307_c41560 or OAN307_c41580